Organism: Actinomyces urogenitalis DSM 15434. Proteins placed by automatic annotation (unreviewed entries).

Member: thymidylate synthase (EC 2.1.1.45). Genes: thyA (HMPREF0058_2379, C0W935)
  dUMP + (6R)-5,10-methylene-5,6,7,8-tetrahydrofolate = 7,8-dihydrofolate + dTMP [RHEA:12104]

Pathway: dTTP biosynthesis (pyrimidine metabolism) in Actinomyces urogenitalis DSM 15434.
